Pathway: Sulfur metabolism - Methanobacterium subterraneum
KEGG pathway msub00920
Organism: Methanobacterium subterraneum (Prokaryotes > Archaea > Methanobacteriota > Methanobacterium)
Derived from the reference map by orthology, which does not show that the pathway is active here.
Class: Metabolism > Energy metabolism

Sulfur is an essential element for life and the metabolism of organic sulfur compounds plays an important role in the global sulfur cycle. Sulfur occurs in various oxidation states ranging from +6 in sulfate to -2 in sulfide (H2S). Sulfate reduction can occur in both an energy consuming assimilatory pathway and an energy producing dissimilatory pathway. The assimilatory pathway, which is found in a wide range of organisms, produces reduced sulfur compounds for the biosynthesis of S-containing amino acids and does not lead to direct excretion of sulfide. In the dissimilatory pathway, which is restricted to obligatory anaerobic bacterial and archaeal lineages, sulfate (or sulfur) is the terminal electron acceptor of the respiratory chain producing large quantities of inorganic sulfide. Both pathways start from the activation of sulfate by reaction with ATP to form adenylyl sulfate (APS). In the assimilatory pathway APS is converted to 3'-phosphoadenylyl sulfate (PAPS) and then reduced to sulfite, and sulfite is further reduced to sulfide by the assimilatory sulfite reductase. In the dissimilatory pathway APS is directly reduced to sulfite, and sulfite is further reduced to sulfide by the dissimilatory sulfite reductase. The capacity for oxidation of sulfur is quite widespread among bacteria and archaea, comprising phototrophs and chemolithoautotrophs. The SOX (sulfur-oxidation) system is a well-known sulfur oxidation pathway and is found in both photosynthetic and non-photosynthetic sulfur-oxidizing bacteria. Green sulfur bacteria and purple sulfur bacteria carry out anoxygenic photosynthesis with reduced sulfur compounds such as sulfide and elemental sulfur, as well as thiosulfate (in some species with the SOX system), as the electron donor for photoautotrophic growth. In some chemolithoautotrophic sulfur oxidizers (such as Thiobacillus denitrificans), it has been suggested that dissimilatory sulfur reduction enzymes operate in the reverse direction, forming a sulfur oxidation pathway from sulfite to APS and then to sulfate.

Reactions:
* Thiosulfate => Sulfate. Thiosulfate + 5 H2O + 8 Ferricytochrome c <=> 2 Sulfate + 8 Ferrocytochrome c + 10 H+ (R10151). Catalysed by S-sulfosulfanyl-L-cysteine sulfohydrolase: BK009_01345.
* L-Homoserine => O-Succinyl-L-homoserine. Succinyl-CoA + L-Homoserine <=> CoA + O-Succinyl-L-homoserine (R01777, EC 2.3.1.46). Catalysed by homoserine O-acetyltransferase/O-succinyltransferase: BK009_09195.
